MapMan bin: External stimuli response > light > UV-A/blue light > phototropin-mediated photoperception > phototropin signalling factor (PKS)
Species: Helianthus annuus
Database: MapMan bin assignment (PLAZA 5.0)
Identifier: 26.1.2.2.3
Parent bin: External stimuli response > light > UV-A/blue light > phototropin-mediated photoperception

Genes assigned to this bin (6):
- HanXRQChr08g0210531
- HanXRQChr08g0210521
- HanXRQChr12g0362591
- HanXRQChr12g0362581
- HanXRQChr12g0380721
- HanXRQChr08g0210511
